Pathway: Teichoic acid biosynthesis - Gloeothece citriformis
KEGG pathway cyc00552
Organism: Gloeothece citriformis (Prokaryotes > Bacteria > Cyanobacteriota > Gloeothece)
Projected from a reference pathway through KEGG orthologs, so not all of it need apply to this organism.
Class: Metabolism > Glycan biosynthesis and metabolism

Reactions
  di-trans,poly-cis-Undecaprenyl diphosphate => di-trans,poly-cis-Undecaprenyl phosphate. di-trans,poly-cis-Undecaprenyl diphosphate + H2O <=> di-trans,poly-cis-Undecaprenyl phosphate + Orthophosphate (R05627, EC 3.6.1.27). Catalysed by undecaprenyl-diphosphatase: PCC7424_4191.
  UDP-N-acetyl-D-glucosamine + di-trans,poly-cis-Undecaprenyl phosphate => N-Acetyl-alpha-D-glucosaminyl-diphospho-ditrans,octacis-undecaprenol. UDP-N-acetyl-D-glucosamine + di-trans,poly-cis-Undecaprenyl phosphate <=> N-Acetyl-alpha-D-glucosaminyl-diphospho-ditrans,octacis-undecaprenol + UMP (R12859, EC 2.7.8.33). Catalysed by UDP-GlcNAc:undecaprenyl-phosphate/decaprenyl-phosphate GlcNAc-1-phosphate transferase: PCC7424_3472.
  N-Acetyl-alpha-D-glucosaminyl-diphospho-ditrans,octacis-undecaprenol + UDP-N-acetyl-D-mannosamine => N-Acetyl-beta-D-mannosaminyl-(1->4)-N-acetyl-alpha-D-glucosaminyl-diphospho-ditrans,octacis-undecaprenol. UDP-N-acetyl-D-mannosamine + N-Acetyl-alpha-D-glucosaminyl-diphospho-ditrans,octacis-undecaprenol <=> N-Acetyl-beta-D-mannosaminyl-(1->4)-N-acetyl-alpha-D-glucosaminyl-diphospho-ditrans,octacis-undecaprenol + UDP (R06129, EC 2.4.1.187). Catalysed by N-acetylglucosaminyldiphosphoundecaprenol N-acetyl-beta-D-mannosaminyltransferase: PCC7424_1891, PCC7424_1965.

Other genes on the map
  PCC7424_2873: cell envelope-related transcriptional attenuator [K01005; EC 2.7.8.-]
  PCC7424_2953: cell envelope-related transcriptional attenuator [K01005; EC 2.7.8.-]
